# Glutathione metabolism - Planococcus halotolerans
KEGG pathway play00480
Organism: Planococcus halotolerans (Prokaryotes > Bacteria > Bacilli > Planococcus)
The steps and any description are KEGG's general ones. This genome's genes are matched to them by orthology.
Only part of this genome's gene assignments is listed here.
Class: Metabolism > Metabolism of other amino acids

[Reactions]
* 5-Oxoproline => L-Glutamate. ATP + 5-Oxoproline + 2 H2O <=> ADP + Orthophosphate + L-Glutamate (R00251, EC 3.5.2.9). Catalysed by 5-oxoprolinase (ATP-hydrolysing) subunit A: pxpA (DNR44_002345).
* Glutathione => Glutathione disulfide. Hydrogen peroxide + 2 Glutathione <=> Glutathione disulfide + 2 H2O (R00274, EC 1.11.1.9). Catalysed by glutathione peroxidase: DNR44_003615, DNR44_016270.
* Glutathione => Cys-Gly + L-Glutamate. Glutathione + H2O <=> Cys-Gly + L-Glutamate (R00494, EC 3.4.19.13). Catalysed by gamma-glutamyltranspeptidase / glutathione hydrolase: ggt (DNR44_003980), ggt (DNR44_006920), DNR44_006935, ggt (DNR44_008200).
* Cys-Gly => Glycine + L-Cysteine. Cys-Gly + H2O <=> L-Cysteine + Glycine (R00899, EC 3.4.11.1). Catalysed by leucyl aminopeptidase: DNR44_014795.
* Glutathione + L-Amino acid => (5-L-Glutamyl)-L-amino acid + Cys-Gly. Glutathione + L-Amino acid <=> Cys-Gly + (5-L-Glutamyl)-L-amino acid (R01262, EC 2.3.2.2). Catalysed by gamma-glutamyltranspeptidase / glutathione hydrolase: ggt, DNR44_006935.
* R-S-Glutathione => R-S-Cysteinylglycine + L-Glutamate. R-S-Glutathione + H2O <=> R-S-Cysteinylglycine + L-Glutamate (R03916, EC 2.3.2.2). Catalysed by gamma-glutamyltranspeptidase / glutathione hydrolase: ggt, DNR44_006935.
* R-S-Cysteinylglycine => S-Substituted L-cysteine + Glycine. R-S-Cysteinylglycine + H2O <=> S-Substituted L-cysteine + Glycine (R04951, EC 3.4.11.1). Catalysed by leucyl aminopeptidase: DNR44_014795.
* NADP+ => NADPH. Isocitrate + NADP+ <=> 2-Oxoglutarate + CO2 + NADPH + H+ (R00267, EC 1.1.1.42). Catalysed by isocitrate dehydrogenase: DNR44_014090.
* NADP+ => NADPH. 6-Phospho-D-gluconate + NADP+ <=> D-Ribulose 5-phosphate + CO2 + NADPH + H+ (R01528, EC 1.1.1.44). Catalysed by 6-phosphogluconate dehydrogenase: gnd (DNR44_004200), gnd (DNR44_005380).
* Putrescine => Spermidine. S-Adenosylmethioninamine + Putrescine <=> 5'-Methylthioadenosine + Spermidine (R01920, EC 2.5.1.16). Catalysed by spermidine synthase: speE (DNR44_007455).
* Cadaverine => Aminopropylcadaverine. S-Adenosylmethioninamine + Cadaverine <=> 5'-Methylthioadenosine + Aminopropylcadaverine (R08359, EC 2.5.1.16). Catalysed by spermidine synthase: speE.
